Organism: Homo sapiens
Category: Metabolite Pathway / Metabolic

Summary
Tricosanoylcarnitine is an acylcarnitine. The general role of acylcarnitines is to transport acyl-groups, organic acids and fatty acids, from the cytoplasm into the mitochondria so that they can be broken down to produce energy. As part of this process, tricosanoic acid is first transported into the cell via the long-chain fatty acid transport protein 1 (FATP1). Once inside the cell it undergoes a reaction to form an acyl-CoA derivative called tricosanoyl-CoA. This reaction is facilitated by the long-chain fatty-acid CoA ligase 1 protein, which adds a CoA moiety to appropriate acyl groups. Many acyl-CoA groups will then further react with other zwitterionic compounds such as carnitine (to form acylcarnitines) and amino acids (to form acyl amides). The carnitine needed to form acylcarnitines inside the cell is transported into the cell by the organic cation/carnitine transporter 2. In forming an acylcarnitine derivative, tricosanoyl-CoA reacts with L-carnitine to form tricosanoylcarnitine. This reaction is catalyzed by carnitine O-palmitoyltransferase. This enzyme resides in the mitochondrial outer membrane. While this reaction takes place, the tricosanoylcarnitine is moved into the mitochondrial intermembrane space. Following the reaction, the newly synthesized acylcarnitine is transported into the mitochondrial matrix by a mitochondrial carnitine/acylcarnitine carrier protein found in the mitochondrial inner membrane. Once in the matrix, tricosanoylcarnitine can react with the carnitine O-palmitoyltransferase 2 enzyme found in the mitochondrial inner membrane to once again form tricosanoyl-CoA and L-carnitine. Tricosanoyl-CoA then enters into the mitochondrial beta-oxidation pathway to form aceytl-CoA. Acetyl-CoA can go on to enter the TCA cycle, or it can react with L-carnitine to form L-acetylcarnitine in a reaction catalyzed by Carnitine O-acetyltransferase. This reaction can occur in both directions, and L-acetylcarnitine and CoA can react to form acetyl-CoA and L-carnitine in certain circumstances. Finally, acetyl-CoA in the cytosol can be catalyzed by acetyl-CoA carboxylase 1 to form malonyl-CoA, which inhibits the action of carnitine O-palmitoyltransferase 1, thereby preventing tricosanoylcarnitine from forming and thereby preventing it from being transported into the mitochondria.

Proteins
Carnitine O-palmitoyltransferase 1, liver isoform (CPT1A, P50416); Long-chain fatty acid transport protein 1 (SLC27A1, Q6PCB7); Mitochondrial carnitine/acylcarnitine carrier protein (SLC25A20, O43772); Long-chain-fatty-acid--CoA ligase 1 (ACSL1, P33121); Acetyl-CoA carboxylase 1 (ACACA, Q13085); Malonyl-CoA decarboxylase, mitochondrial (MLYCD, O95822); Carnitine O-palmitoyltransferase 2, mitochondrial (CPT2, P23786); Carnitine O-acetyltransferase (CRAT, P43155); Transporter

Genes in the diagram
SLC22A5

Compounds and other labels in the diagram
Acetyl-CoA; Adenosine monophosphate; Adenosine triphosphate; Biotin; Carbon dioxide; Coenzyme A; Fatty Acids; L-Acetylcarnitine; L-Carnitine; Magnesium; Malonyl-CoA; Manganese; Pyrophosphate; Tricosanoic acid

Reactions among these elements
1. Malonyl-CoA => Acetyl-CoA + Carbon dioxide; catalysed by Malonyl-CoA decarboxylase, mitochondrial (MLYCD)
2. Acetyl-CoA + L-Carnitine <=> L-Acetylcarnitine + Coenzyme A; catalysed by Carnitine O-acetyltransferase (CRAT)
3. L-Acetylcarnitine + L-Carnitine => Acetyl-CoA + Coenzyme A; catalysed by Carnitine O-acetyltransferase (CRAT)
4. Acetyl-CoA => Malonyl-CoA; catalysed by Acetyl-CoA carboxylase 1 (ACACA)

References
PMID 1607358, PMID 8584017, PMID 14702039, PMID 12189492, PMID 7892212

Pathway: Acylcarnitine Tricosanoylcarnitine (SMP0124417, PW125873)